Chromatin organisation > nucleosome remodeling > ISWI chromatin remodeling complexes > ISWI-CDD complex > component DDR
Spirodela polyrhiza, MapMan bin assignment (PLAZA 5.0)

Identifier: 12.4.2.4.1
Parent bin: Chromatin organisation > nucleosome remodeling > ISWI chromatin remodeling complexes > ISWI-CDD complex

Genes assigned to this bin (4):
- Spipo2G0060900
- Spipo14G0041400
- Spipo0G0077400
- Spipo2G0061000
